Organism: Manihot esculenta
Source: PlantRegMap
Method: promoter scan with the factor's binding motif, no further support

Genes with the motif in their promoter (807):
Manes.03G204400 Manes.03G189600 Manes.13G117200 Manes.02G065600 Manes.14G047300 Manes.02G119100 Manes.06G017700 Manes.05G114800 Manes.14G165700 Manes.16G096200 Manes.16G025700 Manes.13G079400 Manes.06G176000 Manes.06G076800 Manes.02G195400 Manes.04G123300 Manes.08G081300 Manes.12G001400 Manes.05G149700 Manes.03G112300 Manes.06G091700 Manes.04G025600 Manes.14G091200 Manes.06G022500 Manes.15G032200
Manes.05G187700 Manes.12G119700 Manes.08G008100 Manes.18G126200 Manes.05G119000 Manes.14G032200 Manes.12G086500 Manes.10G047800 Manes.18G126400 Manes.16G034900 Manes.01G256600 Manes.16G045200 Manes.03G012500 Manes.18G050700 Manes.04G086500 Manes.12G094600 Manes.18G054700 Manes.01G178800 Manes.04G055100 Manes.12G048900 Manes.12G004900 Manes.04G033900 Manes.08G164100 Manes.15G153100 Manes.13G147900
Manes.11G165000 Manes.S056200 Manes.08G165300 Manes.05G084100 Manes.17G032200 Manes.11G033600 Manes.14G146700 Manes.18G000700 Manes.17G018600 Manes.14G102300 Manes.14G088000 Manes.08G099900 Manes.02G126900 Manes.01G095800 Manes.03G142900 Manes.02G109600 Manes.11G136200 Manes.02G177500 Manes.14G059400 Manes.05G179100 Manes.09G019700 Manes.16G028000 Manes.05G134700 Manes.01G061300 Manes.05G194900
Manes.01G113600 Manes.09G093000 Manes.11G048000 Manes.05G101200 Manes.07G098800 Manes.12G029900 Manes.16G034700 Manes.16G052400 Manes.16G077500 Manes.15G189800 Manes.02G153400 Manes.01G042500 Manes.06G116300 Manes.08G046700 Manes.17G107000 Manes.S031900 Manes.13G129100 Manes.17G078500 Manes.16G026100 Manes.04G053100 Manes.03G112400 Manes.16G133300 Manes.S106200 Manes.08G060200 Manes.01G153100
Manes.08G167600 Manes.06G021500 Manes.05G175700 Manes.16G093700 Manes.01G123600 Manes.13G146400 Manes.10G024700 Manes.09G132400 Manes.09G094000 Manes.06G161800 Manes.S093300 Manes.15G075600 Manes.14G030000 Manes.16G057100 Manes.05G204500 Manes.07G061800 Manes.14G148200 Manes.14G125700 Manes.15G073000 Manes.14G000400 Manes.14G134000 Manes.03G191800 Manes.12G045200 Manes.16G031000 Manes.07G112200
Manes.16G095400 Manes.12G021000 Manes.01G162300 Manes.09G064400 Manes.05G192900 Manes.18G086500 Manes.04G109700 Manes.01G073200 Manes.11G014800 Manes.01G264400 Manes.01G220700 Manes.01G054900 Manes.15G127600 Manes.18G093100 Manes.06G038500 Manes.06G131200 Manes.17G090500 Manes.06G115400 Manes.02G005400 Manes.05G006200 Manes.16G001300 Manes.01G206500 Manes.01G105000 Manes.03G037400 Manes.18G138000
Manes.09G038400 Manes.16G117200 Manes.10G058200 Manes.17G070700 Manes.05G165500 Manes.05G195800 Manes.11G129100 Manes.18G107200 Manes.13G097900 Manes.15G000200 Manes.14G032000 Manes.02G128500 Manes.17G112000 Manes.11G128400 Manes.18G004800 Manes.02G215600 Manes.03G201300 Manes.10G102000 Manes.10G039300 Manes.11G041800 Manes.03G012800 Manes.16G120900 Manes.14G079600 Manes.12G067300 Manes.01G169100
Manes.13G137400 Manes.11G031800 Manes.03G022600 Manes.13G129500 Manes.16G047800 Manes.14G112200 Manes.12G136400 Manes.06G162500 Manes.04G068000 Manes.06G041700 Manes.06G141600 Manes.08G070700 Manes.03G103300 Manes.09G099000 Manes.02G041200 Manes.04G164200 Manes.03G121500 Manes.17G056000 Manes.17G007200 Manes.13G114000 Manes.17G002800 Manes.03G087500 Manes.10G105000 Manes.04G100500 Manes.16G121100
Manes.15G152100 Manes.12G126100 Manes.07G116800 Manes.08G118800 Manes.03G055200 Manes.15G046500 Manes.09G006600 Manes.10G013100 Manes.01G145500 Manes.16G087000 Manes.04G084400 Manes.04G013300 Manes.05G035500 Manes.09G120900 Manes.08G061500 Manes.01G249300 Manes.07G128100 Manes.18G095900 Manes.06G101500 Manes.06G145700 Manes.05G206900 Manes.01G097200 Manes.16G101100 Manes.01G190800 Manes.01G060500
Manes.10G017900 Manes.17G105800 Manes.09G106700 Manes.14G016800 Manes.S071700 Manes.13G134000 Manes.07G057000 Manes.01G011500 Manes.04G150000 Manes.06G165400 Manes.09G097500 Manes.10G000600 Manes.12G061300 Manes.03G130700 Manes.17G111800 Manes.05G002600 Manes.10G138700 Manes.03G126000 Manes.02G130900 Manes.05G021400 Manes.11G059400 Manes.15G014900 Manes.01G127500 Manes.18G054400 Manes.03G161600
Manes.16G048300 Manes.06G075300 Manes.14G105800 Manes.11G142700 Manes.07G009700 Manes.05G120000 Manes.12G149700 Manes.04G158000 Manes.09G174400 Manes.13G103900 Manes.13G120200 Manes.04G111400 Manes.07G021100 Manes.08G090900 Manes.11G019100 Manes.02G021900 Manes.13G148900 Manes.12G067000 Manes.01G176400 Manes.05G036900 Manes.02G076700 Manes.03G138600 Manes.17G057000 Manes.09G041400 Manes.05G088700
Manes.14G136600 Manes.05G088000 Manes.11G013600 Manes.06G010500 Manes.17G021400 Manes.07G088400 Manes.05G083100 Manes.18G048100 Manes.02G081300 Manes.03G213100 Manes.08G155600 Manes.01G241800 Manes.13G103400 Manes.14G146600 Manes.02G156700 Manes.13G127400 Manes.18G085300 Manes.08G104300 Manes.13G128400 Manes.14G081700 Manes.05G106900 Manes.02G167400 Manes.14G164700 Manes.13G077200 Manes.10G038700
Manes.01G158800 Manes.06G178400 Manes.02G222300 Manes.S098400 Manes.06G150500 Manes.09G116400 Manes.13G098000 Manes.10G031300 Manes.06G013800 Manes.14G104900 Manes.S057400 Manes.15G073100 Manes.15G048300 Manes.16G097900 Manes.11G045400 Manes.18G105200 Manes.04G002300 Manes.08G068800 Manes.04G163000 Manes.09G023700 Manes.05G081700 Manes.16G047700 Manes.14G109200 Manes.12G005300 Manes.03G189700
Manes.13G062900 Manes.17G101600 Manes.16G131200 Manes.14G126300 Manes.01G008400 Manes.07G129500 Manes.01G264600 Manes.10G111300 Manes.15G086200 Manes.12G127400 Manes.07G049500 Manes.15G018300 Manes.18G067100 Manes.11G113100 Manes.12G134500 Manes.12G081700 Manes.09G078500 Manes.07G029600 Manes.10G063800 Manes.15G052000 Manes.02G048100 Manes.09G069600 Manes.05G039800 Manes.S004100 Manes.04G149900
Manes.17G063600 Manes.01G197400 Manes.03G100200 Manes.04G021700 Manes.06G066000 Manes.16G089200 Manes.02G192300 Manes.15G071000 Manes.S053400 Manes.04G151000 Manes.14G140600 Manes.14G053700 Manes.11G016100 Manes.05G137400 Manes.12G123600 Manes.05G007100 Manes.16G081000 Manes.03G047500 Manes.08G137100 Manes.04G015100 Manes.15G018200 Manes.02G199500 Manes.04G099100 Manes.12G034700 Manes.10G111700
Manes.09G127200 Manes.01G093400 Manes.04G109600 Manes.01G029300 Manes.10G043400 Manes.03G187600 Manes.12G125500 Manes.17G051900 Manes.06G024300 Manes.09G155600 Manes.01G248500 Manes.16G118300 Manes.14G101100 Manes.09G076200 Manes.09G127700 Manes.01G215700 Manes.06G085100 Manes.08G031300 Manes.05G145000 Manes.06G032000 Manes.05G074500 Manes.02G130600 Manes.05G199200 Manes.14G067200 Manes.14G061200
Manes.16G064300 Manes.13G112600 Manes.01G171800 Manes.01G180800 Manes.06G173000 Manes.09G173200 Manes.01G131800 Manes.01G146800 Manes.02G201700 Manes.09G100400 Manes.06G088400 Manes.15G077900 Manes.05G114200 Manes.02G148100 Manes.04G047400 Manes.03G106600 Manes.09G036600 Manes.05G192800 Manes.01G017600 Manes.15G123900 Manes.14G157200 Manes.10G031100 Manes.03G194700 Manes.08G151100 Manes.15G070500
Manes.18G121800 Manes.08G013100 Manes.02G118100 Manes.02G003800 Manes.15G039700 Manes.07G128000 Manes.03G199000 Manes.03G081200 Manes.14G017600 Manes.08G076400 Manes.01G125900 Manes.12G139700 Manes.16G011200 Manes.14G005900 Manes.07G058900 Manes.06G060800 Manes.11G022300 Manes.12G099500 Manes.10G153600 Manes.04G017800 Manes.03G109700 Manes.12G013600 Manes.17G077100 Manes.02G162900 Manes.13G073500
Manes.09G001400 Manes.02G169100 Manes.13G105100 Manes.15G001500 Manes.04G047500 Manes.07G064100 Manes.10G048300 Manes.09G121000 Manes.15G096500 Manes.10G048500 Manes.09G184400 Manes.09G136300 Manes.07G068400 Manes.03G159600 Manes.16G044300 Manes.05G155800 Manes.15G057700 Manes.05G022800 Manes.11G143900 Manes.16G137000 Manes.14G115800 Manes.09G164500 Manes.11G078400 Manes.06G102800 Manes.15G180100
Manes.04G143200 Manes.11G122400 Manes.08G031500 Manes.01G212600 Manes.15G067400 Manes.02G060800 Manes.05G139100 Manes.09G113300 Manes.02G185800 Manes.11G073100 Manes.03G111800 Manes.14G116800 Manes.02G019900 Manes.15G094000 Manes.05G006300 Manes.05G163800 Manes.S056300 Manes.09G136000 Manes.02G198000 Manes.15G110300 Manes.04G091800 Manes.02G041300 Manes.11G095600 Manes.01G080400 Manes.02G225000
Manes.13G103200 Manes.12G129200 Manes.12G041000 Manes.12G030000 Manes.16G137100 Manes.18G143800 Manes.01G158300 Manes.09G025500 Manes.15G140900 Manes.12G092500 Manes.03G125000 Manes.06G078900 Manes.10G041700 Manes.10G000300 Manes.06G127700 Manes.12G102400 Manes.02G178100 Manes.10G064000 Manes.12G020600 Manes.17G120900 Manes.01G196700 Manes.15G105900 Manes.07G138000 Manes.08G148200 Manes.07G008500
Manes.S014100 Manes.03G182000 Manes.02G174500 Manes.15G062200 Manes.18G038200 Manes.15G133500 Manes.01G150400 Manes.09G054700 Manes.08G132400 Manes.05G197900 Manes.08G085200 Manes.06G092400 Manes.07G125200 Manes.03G120000 Manes.06G145500 Manes.18G079400 Manes.17G106800 Manes.16G114400 Manes.11G057000 Manes.05G035800 Manes.13G137300 Manes.08G053200 Manes.18G008800 Manes.10G044300 Manes.15G116100
Manes.11G002500 Manes.14G163800 Manes.10G042100 Manes.12G088200 Manes.S013100 Manes.13G024700 Manes.05G087000 Manes.01G024700 Manes.15G144000 Manes.13G153100 Manes.18G084700 Manes.14G115000 Manes.05G067400 Manes.15G005900 Manes.03G138900 Manes.07G008400 Manes.05G181600 Manes.04G127500 Manes.15G056300 Manes.17G120100 Manes.02G081100 Manes.16G082100 Manes.06G026400 Manes.07G039300 Manes.05G141300
Manes.05G130000 Manes.11G037300 Manes.13G153600 Manes.S009500 Manes.09G037200 Manes.02G193100 Manes.17G062700 Manes.12G079600 Manes.11G034500 Manes.05G176300 Manes.06G132400 Manes.06G035200 Manes.06G147500 Manes.18G034100 Manes.02G150900 Manes.05G029700 Manes.06G069500 Manes.15G160800 Manes.10G124600 Manes.S044600 Manes.18G009100 Manes.S080300 Manes.04G017000 Manes.01G146100 Manes.08G061400
Manes.01G118500 Manes.15G086300 Manes.S073300 Manes.05G196000 Manes.14G042600 Manes.14G071100 Manes.17G118900 Manes.01G239400 Manes.16G076000 Manes.18G043800 Manes.12G054000 Manes.14G053300 Manes.02G156100 Manes.18G046500 Manes.02G021500 Manes.08G054900 Manes.08G041700 Manes.10G065400 Manes.01G020800 Manes.06G030700 Manes.15G064700 Manes.05G107600 Manes.03G078300 Manes.03G112500 Manes.17G082100
Manes.03G085500 Manes.02G114200 Manes.03G143400 Manes.09G097800 Manes.09G164300 Manes.10G097100 Manes.01G151500 Manes.11G163500 Manes.16G029200 Manes.08G143700 Manes.13G147100 Manes.16G071000 Manes.10G122700 Manes.16G022500 Manes.08G086600 Manes.10G087200 Manes.04G154700 Manes.17G090400 Manes.16G029900 Manes.13G105700 Manes.07G053400 Manes.S024000 Manes.03G195100 Manes.05G173700 Manes.08G055600
Manes.12G072900 Manes.05G076900 Manes.11G143700 Manes.06G018500 Manes.13G033200 Manes.16G066200 Manes.07G049600 Manes.15G109300 Manes.03G134900 Manes.13G050400 Manes.13G134600 Manes.12G148300 Manes.05G204800 Manes.05G094800 Manes.05G183100 Manes.17G046200 Manes.06G158100 Manes.06G102900 Manes.06G076100 Manes.13G048700 Manes.06G075700 Manes.07G012900 Manes.01G029000 Manes.01G194300 Manes.04G142600
Manes.09G024600 Manes.03G143600 Manes.15G190400 Manes.13G139400 Manes.01G099400 Manes.02G001500 Manes.01G070400 Manes.12G013200 Manes.13G149100 Manes.08G080800 Manes.15G189300 Manes.05G203400 Manes.11G136600 Manes.12G084900 Manes.10G017200 Manes.18G044400 Manes.06G031100 Manes.16G108400 Manes.08G081400 Manes.14G039000 Manes.15G009800 Manes.01G203900 Manes.01G258300 Manes.01G089900 Manes.17G106400
Manes.15G173900 Manes.17G046300 Manes.04G124700 Manes.06G034100 Manes.06G158500 Manes.14G081600 Manes.07G097100 Manes.06G094200 Manes.03G197900 Manes.03G164200 Manes.04G138700 Manes.14G139000 Manes.15G009900 Manes.04G044500 Manes.17G091700 Manes.10G117600 Manes.01G116900 Manes.17G080500 Manes.09G046600 Manes.03G016700 Manes.08G095800 Manes.17G014000 Manes.06G012700 Manes.05G127000 Manes.02G004800
Manes.03G047900 Manes.10G071700 Manes.13G073300 Manes.10G036800 Manes.14G054700 Manes.03G151800 Manes.01G265300 Manes.14G159400 Manes.01G183600 Manes.01G017100 Manes.04G015700 Manes.06G049100 Manes.04G002400 Manes.02G182200 Manes.15G009200 Manes.01G209400 Manes.05G154300 Manes.11G007000 Manes.11G144700 Manes.02G171700 Manes.04G157300 Manes.07G036400 Manes.01G191300 Manes.15G050600 Manes.09G135000
Manes.05G006100 Manes.10G079900 Manes.01G162700 Manes.09G161400 Manes.16G007500 Manes.09G165600 Manes.17G045700 Manes.05G125000 Manes.05G207100 Manes.14G103400 Manes.17G040800 Manes.10G076900 Manes.18G019100 Manes.03G174100 Manes.10G073900 Manes.09G025200 Manes.15G015400 Manes.06G145800 Manes.16G080600 Manes.05G174600 Manes.16G118200 Manes.15G172100 Manes.01G237700 Manes.13G094800 Manes.01G000900
Manes.08G117300 Manes.11G104900 Manes.06G141200 Manes.15G076200 Manes.04G127200 Manes.18G010700 Manes.17G032800 Manes.13G105800 Manes.16G079200 Manes.07G068800 Manes.04G078500 Manes.12G066600 Manes.01G190700 Manes.09G050100 Manes.13G146600 Manes.15G038100 Manes.04G155400 Manes.18G126300 Manes.05G133100 Manes.11G018600 Manes.02G162800 Manes.04G105700 Manes.06G126400 Manes.10G048400 Manes.16G033000
Manes.09G019900 Manes.14G119500 Manes.05G013300 Manes.11G057100 Manes.06G003100 Manes.02G158800 Manes.16G034100

Regulon: Manes.04G140300 targets
